Organism: Neisseria gonorrhoeae NCCP11945. Proteins placed by automatic annotation (unreviewed entries).

Member: phosphate acyltransferase (EC 2.3.1.274). Genes: plsX (NGK_2652, B4RJI6)
  a fatty acyl-[ACP] + phosphate = an acyl phosphate + holo-[ACP] [RHEA:42292]

Pathway: phospholipid metabolism (lipid metabolism) in Neisseria gonorrhoeae NCCP11945.
